Pentose and glucuronate interconversion in Acetivibrio mesophilus

Class: Carbohydrate metabolism. Proteins placed by automatic annotation (unreviewed entries).

Member: glucuronate isomerase (EC 5.3.1.12). Genes: uxaC (EFD62_12265, A0A4Q0I2G8)
  aldehydo-D-galacturonate = keto-D-tagaturonate [RHEA:27702]
  D-glucuronate = D-fructuronate [RHEA:13049]
